Organism: Puniceicoccus vermicola. Proteins placed by automatic annotation (unreviewed entries).

Sub-pathway: 1,4-dihydroxy-2-naphthoate from chorismate
Step 2 of 7: 2-succinyl-5-enolpyruvyl-6-hydroxy-3-cyclohexene-1-carboxylic-acid synthase (EC 2.2.1.9). Genes: menD (H5P30_16870, A0A7X1B0N3)
  isochorismate + 2-oxoglutarate + H(+) = 5-enolpyruvoyl-6-hydroxy-2-succinyl-cyclohex-3-ene-1-carboxylate + CO2 [RHEA:25593]
Step 6 of 7: 1,4-dihydroxy-2-naphthoyl-CoA synthase (EC 4.1.3.36). Genes: menB (H5P30_10850, A0A7X1AYD4)
  2-succinylbenzoyl-CoA + H(+) = 1,4-dihydroxy-2-naphthoyl-CoA + H2O [RHEA:26562]

Pathway: 1,4-dihydroxy-2-naphthoate biosynthesis (quinol/quinone metabolism) in Puniceicoccus vermicola.
